A KEGG organism pathway
Organism: Neomonachus schauinslandi (Hawaiian monk seal) (Eukaryotes > Animals > Mammals > Carnivora)
The steps and any description are KEGG's general ones. This genome's genes are matched to them by orthology.

Reactions
(Glc)3 (GlcNAc)2 (Man)9 (PP-Dol)1 + Protein asparagine => Dolichyl diphosphate + (Glc)3 (GlcNAc)2 (Man)9 (Asn)1. Protein asparagine + G00008 <=> Dolichyl diphosphate + G00009 (R05976, EC 2.4.99.18). Catalysed by dolichyl-diphosphooligosaccharide---protein glycosyltransferase: STT3B (110570865), STT3A (110586360); dolichyl-diphosphooligosaccharide---protein glycosyltransferase subunit 1 (ribophorin I): RPN1 (110585109); dolichyl-diphosphooligosaccharide---protein glycosyltransferase subunit 2 (ribophorin II): RPN2 (110579365); dolichyl-diphosphooligosaccharide---protein glycosyltransferase subunit DAD1/OST2: DAD1 (110585127); dolichyl-diphosphooligosaccharide---protein glycosyltransferase subunit DDOST/WBP1: DDOST (110575161); dolichyl-diphosphooligosaccharide---protein glycosyltransferase subunit MAGT1/TUSC3: MAGT1 (110578492), TUSC3 (110584147); oligosaccharyltransferase complex subunit OSTC: OSTC (110575519); transmembrane protein 258: TMEM258 (110575886), 110576789; dolichyl-diphosphooligosaccharide--protein glycosyltransferase subunit KCP2: KRTCAP2 (110573484).
(GlcNAc)2 (Man)9 (Asn)1 => (GlcNAc)2 (Man)8 (Asn)1. H2O + G00011 <=> D-Mannose + G10694 (R06722, EC 3.2.1.209). Catalysed by endoplasmic reticulum Man9GlcNAc2 1,2-alpha-mannosidase: MAN1B1 (110581259).
(GlcNAc)2 (Man)8 (Asn)1 => (GlcNAc)2 (Man)5 (Asn)1. G10694 + 3 H2O <=> G00012 + 3 D-Mannose (R12479, EC 3.2.1.113). Catalysed by mannosyl-oligosaccharide alpha-1,2-mannosidase: MAN1C1 (110575391), MAN1A2 (110580351), MAN1A1 (110583676).
(GlcNAc)2 (Man)5 (Asn)1 => (GlcNAc)3 (Man)5 (Asn)1. UDP-N-acetyl-D-glucosamine + G00012 <=> UDP + G00013 (R05983, EC 2.4.1.101). Catalysed by alpha-1,3-mannosyl-glycoprotein beta-1,2-N-acetylglucosaminyltransferase: MGAT1 (110581159).
(GlcNAc)3 (Man)5 (Asn)1 => (GlcNAc)3 (Man)3 (Asn)1. G00013 + 2 H2O <=> G00014 + 2 alpha-D-Mannose (R05984, EC 3.2.1.114). Catalysed by alpha-mannosidase II: MAN2A2 (110572308), MAN2A1 (110590651).
(GlcNAc)3 (Man)3 (Asn)1 => (GlcNAc)4 (Man)3 (Asn)1. UDP-N-acetyl-D-glucosamine + G00014 <=> UDP + G00015 (R05985, EC 2.4.1.143). Catalysed by alpha-1,6-mannosyl-glycoprotein beta-1,2-N-acetylglucosaminyltransferase: MGAT2 (110590607).
(GlcNAc)4 (Man)3 (Asn)1 => Core fucose. GDP-L-fucose + G00015 <=> GDP + Core fucose (R05988, EC 2.4.1.68). Catalysed by glycoprotein 6-alpha-L-fucosyltransferase: FUT8 (110571400).
Core fucose => (Gal)2 (GlcNAc)4 (LFuc)1 (Man)3 (Asn)1. 2 UDP-D-galactose + Core fucose <=> 2 UDP + G00017 (R05989, EC 2.4.1.38). Catalysed by beta-1,4-galactosyltransferase 1: B4GALT1 (110581489); beta-1,4-galactosyltransferase 2: B4GALT2 (110574981); beta-1,4-galactosyltransferase 3: B4GALT3 (110573392).
(GlcNAc)3 (Man)3 (Asn)1 => (GlcNAc)3 (LFuc)1 (Man)3 (Asn)1. GDP-L-fucose + G00014 <=> GDP + G10770 (R09319, EC 2.4.1.68). Catalysed by glycoprotein 6-alpha-L-fucosyltransferase: FUT8.
(Gal)1 (GlcNAc)3 (LFuc)1 (Man)3 (Asn)1 => (Gal)1 (GlcNAc)2 (LFuc)1 (Man)3 (Asn)1. G13057 + H2O <=> N-Acetyl-D-glucosamine + G13058 (R09323, EC 3.2.1.52). Catalysed by hexosaminidase: HEXD (110572456).
UDP-N-acetyl-D-glucosamine + N-Acetyl-D-glucosaminyldiphosphodolichol <=> UDP + N,N'-Chitobiosyldiphosphodolichol (R05970, EC 2.4.1.141). Catalysed by beta-1,4-N-acetylglucosaminyltransferase: ALG13 (110577458); beta-1,4-N-acetylglucosaminyltransferase: ALG14 (110580527).
GDP-D-mannose + N,N'-Chitobiosyldiphosphodolichol <=> GDP + G00003 (R05972, EC 2.4.1.142). Catalysed by beta-1,4-mannosyltransferase: ALG1 (110587879).
GDP-D-mannose + G00003 <=> GDP + G00004 (R05973, EC 2.4.1.132). Catalysed by alpha-1,3/alpha-1,6-mannosyltransferase: ALG2 (110581325).
UDP-N-acetyl-D-glucosamine + G00015 <=> UDP + G00020 (R05987, EC 2.4.1.145). Catalysed by alpha-1,3-mannosylglycoprotein beta-1,4-N-acetylglucosaminyltransferase A/B: MGAT4D (110571253), MGAT4B (110580277), MGAT4A (110590377).
G00005 + GDP-D-mannose <=> G10526 + GDP (R06127, EC 2.4.1.131). Catalysed by alpha-1,2-mannosyltransferase: ALG11 (110570324).
G10526 + GDP-D-mannose <=> G00006 + GDP (R06128, EC 2.4.1.131). Catalysed by alpha-1,2-mannosyltransferase: ALG11.
GDP-D-mannose + G00004 <=> GDP + G00005 (R06238, EC 2.4.1.257). Catalysed by alpha-1,3/alpha-1,6-mannosyltransferase: ALG2.
Dolichyl phosphate D-mannose + G00006 <=> Dolichyl phosphate + G10595 (R06258, EC 2.4.1.258). Catalysed by alpha-1,3-mannosyltransferase: ALG3 (110582401).
Dolichyl phosphate D-mannose + G10596 <=> Dolichyl phosphate + G10597 (R06260, EC 2.4.1.260). Catalysed by alpha-1,6-mannosyltransferase: ALG12 (110578299).
Dolichyl phosphate D-mannose + G10597 <=> Dolichyl phosphate + G00007 (R06261, EC 2.4.1.261). Catalysed by alpha-1,2-mannosyltransferase: ALG9 (110586103).

Interactions and regulation (reference wiring, genes placed by orthology)
Key: -> activation, -| inhibition, => induced expression, =| repressed expression, --- binding, -+- dissociation, ..> indirect effect, -/- lost interaction, ... state change.
MAN1B1 is linked to MAN1C1/MAN1A2/MAN1A1 (relation type not given)
MAN1C1/MAN1A2/MAN1A1 is linked to MGAT1 (relation type not given)
MGAT1 is linked to MAN2A2/MAN2A1 (relation type not given)
MAN2A2/MAN2A1 is linked to MGAT2 (relation type not given)

Other genes on the map
ST3GAL3 (110574977): N-acetyllactosaminide alpha-2,3-sialyltransferase (sialyltransferase 6) [K00781; EC 2.4.3.6]
B4GALNT3 (110580881): beta-1,4-N-acetylgalactosaminyltransferase 3 [K09656; EC 2.4.1.244]
B4GALNT4 (110582238): beta-1,4-N-acetylgalactosaminyltransferase 4 [K09657; EC 2.4.1.244]
CHST8 (110590324): carbohydrate 4-sulfotransferase 8 [K09672; EC 2.8.2.-]
CHST9 (110577049): carbohydrate 4-sulfotransferase 9 [K09673; EC 2.8.2.-]
HEXA (110584043): beta-hexosaminidase subunit alpha isoform X1 [K12373; EC 3.2.1.52]
HEXB (110591115): beta-hexosaminidase subunit beta [K12373; EC 3.2.1.52]
110577992: alpha-1,3-mannosylglycoprotein beta-1,4-N-acetylglucosaminyltransferase C [K13748; EC 2.4.1.201, 2.4.1.145]
MGAT4C (123324832): alpha-1,3-mannosylglycoprotein beta-1,4-N-acetylglucosaminyltransferase C [K13748; EC 2.4.1.201, 2.4.1.145]

Name of this pathway: Various types of N-glycan biosynthesis - Neomonachus schauinslandi (Hawaiian monk seal)
KEGG pathway nsu00513
Class: Metabolism > Glycan biosynthesis and metabolism

Modules complete in this genome
N-glycosylation by oligosaccharyltransferase (M00072)
